Pathway: Acarbose and validamycin biosynthesis - Lactobacillus amylolyticus
KEGG pathway lamy00525
Organism: Lactobacillus amylolyticus (Prokaryotes > Bacteria > Bacilli > Lactobacillus)
Genes are placed on KEGG's reference pathway by orthology. The organism may not use every step.
Class: Metabolism > Biosynthesis of other secondary metabolites

## Reactions
* D-Glucose 1-phosphate => dTDP-glucose. dTTP + D-Glucose 1-phosphate <=> Diphosphate + dTDP-glucose (R02328, EC 2.7.7.24). Catalysed by glucose-1-phosphate thymidylyltransferase: B1745_06250.
* dTDP-glucose => dTDP-4-oxo-6-deoxy-D-glucose. dTDP-glucose <=> dTDP-4-oxo-6-deoxy-D-glucose + H2O (R06513, EC 4.2.1.46). Catalysed by dTDP-glucose 4,6-dehydratase: B1745_06255.
